A KEGG organism pathway
Organism: Bradyrhizobium guangdongense (Prokaryotes > Bacteria > Alphaproteobacteria > Bradyrhizobium)
Derived from the reference map by orthology, which does not show that the pathway is active here.

## Reaction sequence 1
1) alpha-D-Glucose => alpha-D-Glucose 6-phosphate. ATP + alpha-D-Glucose <=> ADP + alpha-D-Glucose 6-phosphate (R01786, EC 2.7.1.2). Catalysed by glucokinase: glk (X265_27610), glk (X265_19570).
2) alpha-D-Glucose 6-phosphate <=> D-Fructose 6-phosphate (R13199, EC 5.3.1.9). Catalysed by transaldolase / glucose-6-phosphate isomerase: X265_09455.
3) D-Fructose 6-phosphate => D-Fructose 1,6-bisphosphate. ATP + D-Fructose 6-phosphate <=> ADP + D-Fructose 1,6-bisphosphate (R00756, EC 2.7.1.11). Catalysed by 6-phosphofructokinase 2: X265_27615.
4) D-Fructose 1,6-bisphosphate <=> Glycerone phosphate + D-Glyceraldehyde 3-phosphate (R01068, EC 4.1.2.13). Catalysed by fructose-bisphosphate aldolase, class I: X265_07035; fructose-bisphosphate aldolase, class II: X265_07040, X265_28115.
5) Glycerone phosphate <=> D-Glyceraldehyde 3-phosphate. D-Glyceraldehyde 3-phosphate <=> Glycerone phosphate (R01015, EC 5.3.1.1). Catalysed by triosephosphate isomerase (TIM): X265_20600.
6) D-Glyceraldehyde 3-phosphate <=> 3-Phospho-D-glyceroyl phosphate. D-Glyceraldehyde 3-phosphate + Orthophosphate + NAD+ <=> 3-Phospho-D-glyceroyl phosphate + NADH + H+ (R01061, EC 1.2.1.12). Catalysed by glyceraldehyde 3-phosphate dehydrogenase (phosphorylating): gap (X265_07050).
7) 3-Phospho-D-glyceroyl phosphate <=> 3-Phospho-D-glycerate. ATP + 3-Phospho-D-glycerate <=> ADP + 3-Phospho-D-glyceroyl phosphate (R01512, EC 2.7.2.3). Catalysed by phosphoglycerate kinase: pgk (X265_07045).
8) 3-Phospho-D-glycerate <=> 2-Phospho-D-glycerate. 2-Phospho-D-glycerate <=> 3-Phospho-D-glycerate (R01518, EC 5.4.2.11). Catalysed by 2,3-bisphosphoglycerate-dependent phosphoglycerate mutase: X265_00780.
9) 2-Phospho-D-glycerate <=> Phosphoenolpyruvate. 2-Phospho-D-glycerate <=> Phosphoenolpyruvate + H2O (R00658, EC 4.2.1.11). Catalysed by enolase 1/2/3: X265_20550.
10) Phosphoenolpyruvate => Pyruvate. ATP + Pyruvate <=> ADP + Phosphoenolpyruvate (R00200, EC 2.7.1.40). Catalysed by pyruvate kinase: pyk (X265_40210), pyk (X265_38625), pyk (X265_07555).

## Reaction sequence 2
1) Oxaloacetate => Phosphoenolpyruvate. ATP + Oxaloacetate <=> ADP + Phosphoenolpyruvate + CO2 (R00341, EC 4.1.1.49). Catalysed by phosphoenolpyruvate carboxykinase (ATP): X265_04330.
2) Phosphoenolpyruvate <=> 2-Phospho-D-glycerate. Reaction R00658 (X265_20550), as in step 9 of reaction sequence 1.
3) 2-Phospho-D-glycerate <=> 3-Phospho-D-glycerate. Reaction R01518 (X265_00780), as in step 8 of reaction sequence 1.
4) 3-Phospho-D-glycerate <=> 3-Phospho-D-glyceroyl phosphate. Reaction R01512 (pgk), as in step 7 of reaction sequence 1.
5) 3-Phospho-D-glyceroyl phosphate <=> D-Glyceraldehyde 3-phosphate. Reaction R01061 (gap), as in step 6 of reaction sequence 1.
6) D-Glyceraldehyde 3-phosphate <=> Glycerone phosphate. Reaction R01015 (X265_20600), as in step 5 of reaction sequence 1.
7) Glycerone phosphate + D-Glyceraldehyde 3-phosphate <=> D-Fructose 1,6-bisphosphate. Reaction R01068 (X265_07035, X265_07040, X265_28115), as in step 4 of reaction sequence 1.
8) D-Fructose 1,6-bisphosphate => D-Fructose 6-phosphate. D-Fructose 1,6-bisphosphate + H2O <=> D-Fructose 6-phosphate + Orthophosphate (R00762, EC 3.1.3.11). Catalysed by fructose-1,6-bisphosphatase I: X265_38530, X265_28130; fructose-1,6-bisphosphatase II / sedoheptulose-1,7-bisphosphatase: glpX (X265_18330).

## Reaction sequence 3
1) Pyruvate + Thiamin diphosphate => 2-(alpha-Hydroxyethyl)thiamine diphosphate. Pyruvate + Thiamin diphosphate <=> 2-(alpha-Hydroxyethyl)thiamine diphosphate + CO2 (R00014, EC 1.2.4.1). Catalysed by pyruvate dehydrogenase E1 component subunit alpha: pdhA (X265_20510); pyruvate dehydrogenase E1 component subunit beta: X265_20505; pyruvate dehydrogenase E1 component: X265_13460, X265_26800.
2) 2-(alpha-Hydroxyethyl)thiamine diphosphate + Enzyme N6-(lipoyl)lysine <=> [Dihydrolipoyllysine-residue acetyltransferase] S-acetyldihydrolipoyllysine + Thiamin diphosphate (R03270, EC 1.2.4.1). Catalysed by pyruvate dehydrogenase E1 component subunit alpha: pdhA; pyruvate dehydrogenase E1 component subunit beta: X265_20505; pyruvate dehydrogenase E1 component: X265_13460, X265_26800.
3) [Dihydrolipoyllysine-residue acetyltransferase] S-acetyldihydrolipoyllysine <=> Acetyl-CoA + Enzyme N6-(dihydrolipoyl)lysine. Acetyl-CoA + Enzyme N6-(dihydrolipoyl)lysine <=> CoA + [Dihydrolipoyllysine-residue acetyltransferase] S-acetyldihydrolipoyllysine (R02569, EC 2.3.1.12). Catalysed by pyruvate dehydrogenase E2 component (dihydrolipoyllysine-residue acetyltransferase): X265_20490, X265_13465.
  Alternative to steps 1-3: Pyruvate => Acetyl-CoA. Pyruvate + CoA + NAD+ <=> Acetyl-CoA + CO2 + NADH + H+ (R00209, EC 1.2.1.104). Catalysed by pyruvate dehydrogenase E1 component subunit alpha: pdhA; pyruvate dehydrogenase E1 component subunit beta: X265_20505; pyruvate dehydrogenase E1 component: X265_13460, X265_26800; dihydrolipoyl dehydrogenase: lpdA (X265_20480), lpdA (X265_13470), X265_02025; pyruvate dehydrogenase E2 component (dihydrolipoyllysine-residue acetyltransferase): X265_20490, X265_13465. Alternatively: 2 Reduced ferredoxin + Acetyl-CoA + CO2 + 2 H+ <=> 2 Oxidized ferredoxin + Pyruvate + CoA (R01196, EC 1.2.7.11). Catalysed by 2-oxoglutarate/2-oxoacid ferredoxin oxidoreductase subunit alpha: X265_09520; 2-oxoglutarate/2-oxoacid ferredoxin oxidoreductase subunit beta: X265_09515.
4) Enzyme N6-(dihydrolipoyl)lysine <=> Enzyme N6-(lipoyl)lysine. Enzyme N6-(dihydrolipoyl)lysine + NAD+ <=> Enzyme N6-(lipoyl)lysine + NADH + H+ (R07618, EC 1.8.1.4). Catalysed by dihydrolipoyl dehydrogenase: lpdA, X265_02025.

## Further reactions
  alpha-D-Glucose <=> beta-D-Glucose (R01602, EC 5.1.3.3). Catalysed by aldose 1-epimerase: X265_25015, X265_38010.
  beta-D-Glucose => beta-D-Glucose 6-phosphate. ATP + beta-D-Glucose <=> ADP + beta-D-Glucose 6-phosphate (R01600, EC 2.7.1.2). Catalysed by glucokinase: glk.
  alpha-D-Glucose 6-phosphate <=> beta-D-Glucose 6-phosphate (R02739, EC 5.3.1.9). Catalysed by transaldolase / glucose-6-phosphate isomerase: X265_09455.
  alpha-D-Glucose 6-phosphate <=> beta-D-Fructose 6-phosphate (R02740, EC 5.3.1.9). Catalysed by transaldolase / glucose-6-phosphate isomerase: X265_09455.
  Pyruvate <=> Phosphoenolpyruvate. ATP + Pyruvate + H2O <=> AMP + Phosphoenolpyruvate + Orthophosphate (R00199, EC 2.7.9.2). Catalysed by pyruvate, water dikinase: X265_27635.
  Pyruvate <=> Phosphoenolpyruvate. ATP + Pyruvate + Orthophosphate <=> AMP + Phosphoenolpyruvate + Diphosphate (R00206, EC 2.7.9.1). Catalysed by pyruvate, orthophosphate dikinase: X265_28350, X265_28475.
  Acetyl-CoA => Acetate. ATP + Acetate + CoA <=> ADP + Acetyl-CoA + Orthophosphate (R00229, EC 6.2.1.13). Catalysed by acetate---CoA ligase (ADP-forming): X265_03210, X265_29710.
  Acetate => Acetyl-CoA. ATP + Acetate + CoA <=> AMP + Diphosphate + Acetyl-CoA (R00235, EC 6.2.1.1). Catalysed by acetyl-CoA synthetase: X265_23625, X265_31150, acs (X265_01400).
  Acetaldehyde <=> Acetate. Acetaldehyde + NAD+ + H2O <=> Acetate + NADH + H+ (R00710, EC 1.2.1.3). Catalysed by aldehyde dehydrogenase (NAD+): X265_24445, X265_26795, X265_11010, X265_32265.
  Acetaldehyde <=> Acetate. Acetaldehyde + NADP+ + H2O <=> Acetate + NADPH + H+ (R00711, EC 1.2.1.-). Catalysed by aldehyde dehydrogenase: X265_20520.
  Ethanol <=> Acetaldehyde. Ethanol + NAD+ <=> Acetaldehyde + NADH + H+ (R00754, EC 1.1.1.1). Catalysed by S-(hydroxymethyl)glutathione dehydrogenase / alcohol dehydrogenase: X265_11180, X265_33580; alcohol dehydrogenase, propanol-preferring: X265_15360, X265_26940, X265_12435, X265_17080.
  D-Glucose 1-phosphate => alpha-D-Glucose. D-Glucose 1-phosphate + H2O <=> alpha-D-Glucose + Orthophosphate (R00947, EC 3.1.3.10). Catalysed by glucose-1-phosphatase: X265_20640.
  D-Glucose 1-phosphate <=> alpha-D-Glucose 6-phosphate (R00959, EC 5.4.2.2). Catalysed by phosphoglucomutase: X265_29235; phosphomannomutase / phosphoglucomutase: X265_04400.
  Ethanol <=> Acetaldehyde. Ethanol + 2 Ferricytochrome c <=> 2 Ferrocytochrome c + Acetaldehyde + 2 H+ (R05198, EC 1.1.2.8). Catalysed by alcohol dehydrogenase (cytochrome c): X265_11155, X265_11210.

This pathway is Glycolysis / Gluconeogenesis - Bradyrhizobium guangdongense.
KEGG pathway bgq00010
Class: Metabolism > Carbohydrate metabolism

## Modules complete in this genome
  Glycolysis, core module involving three-carbon compounds (M00002)
  Gluconeogenesis, oxaloacetate => fructose-6P (M00003)
  Glycolysis (Embden-Meyerhof pathway), glucose => pyruvate (M00001)
  Pyruvate oxidation, pyruvate => acetyl-CoA (M00307)
